Organism: Desulfoglaeba alkanexedens ALDC. Proteins placed by automatic annotation (unreviewed entries).

Member: D-alanine--D-alanine ligase (EC 6.3.2.4). Genes: ddl (FDQ92_04145, A0A4P8L0S0)
  2 D-alanine + ATP = D-alanyl-D-alanine + ADP + phosphate + H(+) [RHEA:11224]
Member: UDP-N-acetylmuramate dehydrogenase (EC 1.3.1.98). Genes: murB (FDQ92_09970, A0A4P8L3K3)
  UDP-N-acetyl-alpha-D-muramate + NADP(+) = UDP-N-acetyl-3-O-(1-carboxyvinyl)-alpha-D-glucosamine + NADPH + H(+) [RHEA:12248]
Member: UDP-N-acetylmuramoyl-L-alanine--D-glutamate ligase (EC 6.3.2.9). Genes: murD (FDQ92_09955, A0A4P8L3C8)
  UDP-N-acetyl-alpha-D-muramoyl-L-alanine + D-glutamate + ATP = UDP-N-acetyl-alpha-D-muramoyl-L-alanyl-D-glutamate + ADP + phosphate + H(+) [RHEA:16429]
Member: UDP-N-acetylglucosamine 1-carboxyvinyltransferase (EC 2.5.1.7). Genes: murA (FDQ92_05340, A0A4P8L1Z3)
  phosphoenolpyruvate + UDP-N-acetyl-alpha-D-glucosamine = UDP-N-acetyl-3-O-(1-carboxyvinyl)-alpha-D-glucosamine + phosphate [RHEA:18681]
Member: UDP-N-acetylmuramate--L-alanine ligase (EC 6.3.2.8). Genes: murC (FDQ92_09965, A0A4P8L3K1)
  UDP-N-acetyl-alpha-D-muramate + L-alanine + ATP = UDP-N-acetyl-alpha-D-muramoyl-L-alanine + ADP + phosphate + H(+) [RHEA:23372]
Member: UDP-N-acetylmuramoyl-L-alanyl-D-glutamate--2,6-diaminopimelate ligase (EC 6.3.2.13). Genes: murE (FDQ92_09945, A0A4P8L3U5)
  UDP-N-acetyl-alpha-D-muramoyl-L-alanyl-D-glutamate + meso-2,6-diaminopimelate + ATP = UDP-N-acetyl-alpha-D-muramoyl-L-alanyl-gamma-D-glutamyl-meso-2,6-diaminopimelate + ADP + phosphate + H(+) [RHEA:23676]
Member: peptidoglycan glycosyltransferase (EC 2.4.99.28). Genes: mtgA (FDQ92_02930, A0A4P8L0S3), FDQ92_04305 (A0A4P8L0U6), rodA (FDQ92_06340, A0A4P8L217), FDQ92_06485 (A0A4P8L2I0)
  [GlcNAc-(1->4)-Mur2Ac(oyl-L-Ala-gamma-D-Glu-L-Lys-D-Ala-D-Ala)](n)-di-trans,octa-cis-undecaprenyl diphosphate + beta-D-GlcNAc-(1->4)-Mur2Ac(oyl-L-Ala-gamma-D-Glu-L-Lys-D-Ala-D-Ala)-di-trans,octa-cis-undecaprenyl diphosphate = [GlcNAc-(1->4)-Mur2Ac(oyl-L-Ala-gamma-D-Glu-L-Lys-D-Ala-D-Ala)](n+1)-di-trans,octa-cis-undecaprenyl diphosphate + di-trans,octa-cis-undecaprenyl diphosphate + H(+) [RHEA:23708]
Member: UDP-N-acetylmuramoyl-tripeptide--D-alanyl-D-alanine ligase (EC 6.3.2.10). Genes: murF (FDQ92_09950, A0A4P8L5U1)
  D-alanyl-D-alanine + UDP-N-acetyl-alpha-D-muramoyl-L-alanyl-gamma-D-glutamyl-meso-2,6-diaminopimelate + ATP = UDP-N-acetyl-alpha-D-muramoyl-L-alanyl-gamma-D-glutamyl-meso-2,6-diaminopimeloyl-D-alanyl-D-alanine + ADP + phosphate + H(+) [RHEA:28374]
Member: phospho-N-acetylmuramoyl-pentapeptide-transferase (EC 2.7.8.13). Genes: mraY (FDQ92_07580, A0A4P8L4S3)
  UDP-N-acetyl-alpha-D-muramoyl-L-alanyl-gamma-D-glutamyl-meso-2,6-diaminopimeloyl-D-alanyl-D-alanine + di-trans,octa-cis-undecaprenyl phosphate = di-trans,octa-cis-undecaprenyl diphospho-N-acetyl-alpha-D-muramoyl-L-alanyl-D-glutamyl-meso-2,6-diaminopimeloyl-D-alanyl-D-alanine + UMP [RHEA:28386]
Member: undecaprenyldiphospho-muramoylpentapeptide beta-N-acetylglucosaminyltransferase (EC 2.4.1.227). Genes: murG (FDQ92_07575, A0A4P8L2T0)
  di-trans,octa-cis-undecaprenyl diphospho-N-acetyl-alpha-D-muramoyl-L-alanyl-D-glutamyl-meso-2,6-diaminopimeloyl-D-alanyl-D-alanine + UDP-N-acetyl-alpha-D-glucosamine = di-trans,octa-cis-undecaprenyl diphospho-[N-acetyl-alpha-D-glucosaminyl-(1->4)]-N-acetyl-alpha-D-muramoyl-L-alanyl-D-glutamyl-meso-2,6-diaminopimeloyl-D-alanyl-D-alanine + UDP + H(+) [RHEA:31227]
Other members. Genes: FDQ92_02705 (A0A4P8L2L1), murJ (FDQ92_09735, A0A4P8L3R1), FDQ92_12990 (A0A4P8L4S2), FDQ92_02275 (A0A4P8L6L0), FDQ92_13695 (A0A4V1ERX2)

Pathway: peptidoglycan biosynthesis (cell wall biogenesis) in Desulfoglaeba alkanexedens ALDC.
